One subsystem of AGORA2 Eggerthella lenta 14A, a genome-scale metabolic model of Eggerthella lenta 14A, version 2.01: 23 reactions and 42 genes.

1. alcohol dehydrogenase (ethanol), EC 1.1.1.1, 1.1.1.71
   Ethanol + NAD+ <=> Acetaldehyde + H+ + NADH  (cytosol)
   Genes: (Eggerthella_lenta_14A.CDS.1050 or Eggerthella_lenta_14A.CDS.1050_CDS) or (Eggerthella_lenta_14A.CDS.1050_CDS or Eggerthella_lenta_14A.CDS.1050)

2. Aldehyde Dehydrogenase (Acetaldehyde, NAD), EC 1.2.1.3, 1.2.1.5
   Acetaldehyde + H2O + NAD+ => Acetate + 2 H+ + NADH  (cytosol)
   Genes: Eggerthella_lenta_14A.CDS.1049 or Eggerthella_lenta_14A.CDS.1049_CDS

3. Acetyl Coenzyme A Synthetase, EC 6.2.1.1
   Acetate + ATP + CoA => Acetyl-CoA + AMP + Diphosphate  (cytosol)
   Genes: Eggerthella_lenta_14A.CDS.3053 or Eggerthella_lenta_14A.CDS.3053_CDS or Eggerthella_lenta_14A.CDS.1711_CDS or Eggerthella_lenta_14A.CDS.1711

4. Enolase, EC 4.2.1.11
   D-Glycerate 2-phosphate <=> H2O + Phosphoenolpyruvate  (cytosol)
   Genes: Eggerthella_lenta_14A.CDS.1270 or Eggerthella_lenta_14A.CDS.1270_CDS

5. Pyruvate Kinase, EC 2.7.1.40
   ADP + H+ + Phosphoenolpyruvate => ATP + Pyruvate  (cytosol)
   Genes: Eggerthella_lenta_14A.CDS.2624_CDS or Eggerthella_lenta_14A.CDS.2624

6. L-Lactate Dehydrogenase, EC 1.1.1.27
   L-lactate + NAD+ <=> H+ + NADH + Pyruvate  (cytosol)
   Genes: (Eggerthella_lenta_14A.CDS.3268 or Eggerthella_lenta_14A.CDS.3268_CDS) or (Eggerthella_lenta_14A.CDS.3268 or Eggerthella_lenta_14A.CDS.3268_CDS)

7. Pyruvate,phosphate dikinase., EC 2.7.9.1
   ATP + phosphate + Pyruvate => AMP + H+ + Phosphoenolpyruvate + Diphosphate  (cytosol)
   Genes: Eggerthella_lenta_14A.CDS.116 or Eggerthella_lenta_14A.CDS.116_CDS

8. fructose-1-phosphate kinase, EC 2.7.1.56
   ATP + D-Fructose 1-phosphate => ADP + D-Fructose 1,6-bisphosphate + H+  (cytosol)
   Genes: Eggerthella_lenta_14A.CDS.314_CDS or Eggerthella_lenta_14A.CDS.314

9. Fructose-Bisphosphate Aldolase, EC 4.1.2.13
   D-Fructose 1,6-bisphosphate <=> Dihydroxyacetone phosphate + Glyceraldehyde 3-phosphate  (cytosol)
   Genes: (Eggerthella_lenta_14A.CDS.279_CDS or Eggerthella_lenta_14A.CDS.279) or (Eggerthella_lenta_14A.CDS.1396 or Eggerthella_lenta_14A.CDS.1396_CDS)

10. Triose-Phosphate Isomerase, EC 5.3.1.1
   Dihydroxyacetone phosphate <=> Glyceraldehyde 3-phosphate  (cytosol)
   Genes: Eggerthella_lenta_14A.CDS.1664_CDS or Eggerthella_lenta_14A.CDS.1664

11. Glyceraldehyde-3-Phosphate Dehydrogenase, EC 1.2.1.12, 1.2.1.59
   Glyceraldehyde 3-phosphate + NAD+ + phosphate <=> 3-Phospho-D-glyceroyl phosphate + H+ + NADH  (cytosol)
   Genes: Eggerthella_lenta_14A.CDS.1662_CDS or Eggerthella_lenta_14A.CDS.1662

12. Acylphosphatase, EC 3.6.1.7
   3-Phospho-D-glyceroyl phosphate + H2O => 3-Phospho-D-glycerate + H+ + phosphate  (cytosol)
   Genes: Eggerthella_lenta_14A.CDS.2302_CDS or Eggerthella_lenta_14A.CDS.2302

13. Phosphoglycerate Kinase, EC 2.7.2.3
   3-Phospho-D-glycerate + ATP <=> 3-Phospho-D-glyceroyl phosphate + ADP  (cytosol)
   Genes: Eggerthella_lenta_14A.CDS.1663_CDS or Eggerthella_lenta_14A.CDS.1663

14. Phosphoglycerate Mutase, EC 5.4.2.1, 5.4.2.11, 5.4.2.12
   D-Glycerate 2-phosphate <=> 3-Phospho-D-glycerate  (cytosol)
   Genes: Eggerthella_lenta_14A.CDS.1665_CDS or Eggerthella_lenta_14A.CDS.1665

15. Fructose-Bisphosphatase, EC 3.1.3.11
   D-Fructose 1,6-bisphosphate + H2O => D-Fructose 6-phosphate + phosphate  (cytosol)
   Genes: (Eggerthella_lenta_14A.CDS.12 or Eggerthella_lenta_14A.CDS.12_CDS) or (Eggerthella_lenta_14A.CDS.159 or Eggerthella_lenta_14A.CDS.159_CDS)

16. beta-D-Glucose 6-phosphate ketol-isomerase, EC 5.3.1.9
   beta-D-glucose 6-phosphate <=> D-Fructose 6-phosphate  (cytosol)
   Genes: Eggerthella_lenta_14A.CDS.2303 or Eggerthella_lenta_14A.CDS.2303_CDS

17. Glucose-6-Phosphate Isomerase, EC 5.3.1.9
   D-Glucose 6-phosphate <=> D-Fructose 6-phosphate  (cytosol)
   Genes: Eggerthella_lenta_14A.CDS.2303_CDS or Eggerthella_lenta_14A.CDS.2303

18. pyruvate dehydrogenase (dihydrolipoamide dehydrogenase), EC 1.8.1.4
   dihydrolipoamide + NAD+ => H+ + lipoamide + NADH  (cytosol)
   Genes: Eggerthella_lenta_14A.CDS.623 or Eggerthella_lenta_14A.CDS.623_CDS

19. Phosphoenolpyruvate Carboxykinase (GTP), EC 4.1.1.32
   GTP + Oxaloacetate => CO2 + GDP + Phosphoenolpyruvate  (cytosol)
   Genes: Eggerthella_lenta_14A.CDS.3318 or Eggerthella_lenta_14A.CDS.3318_CDS

20. Phosphofructokinase, EC 2.7.1.11
   ATP + D-Tagatose 6-phosphate => ADP + H+ + D-Tagatose 1,6-biphosphate  (cytosol)
   Genes: Eggerthella_lenta_14A.CDS.314 or Eggerthella_lenta_14A.CDS.314_CDS

21. Phosphoglucomutase, EC 5.4.2.2, 5.4.2.5, 5.4.2.8
   D-Glucose 1-phosphate <=> D-Glucose 6-phosphate  (cytosol)

22. alpha-D-Glucose 6-phosphate ketol-isomerase, EC 5.3.1.9
   D-Glucose 6-phosphate <=> beta-D-glucose 6-phosphate  (cytosol)
   Genes: Eggerthella_lenta_14A.CDS.2303 or Eggerthella_lenta_14A.CDS.2303_CDS

23. D-Glyceraldehyde:NAD+ Oxidoreductase Ec:1.2.1.3
   D-Glyceraldehyde + H2O + NAD+ <=> D-glycerate + 2 H+ + NADH  (cytosol)
   Genes: Eggerthella_lenta_14A.CDS.1049 or Eggerthella_lenta_14A.CDS.1049_CDS

Subsystem: Glycolysis/gluconeogenesis